Pathway: Taurine and hypotaurine metabolism - Pseudodesulfovibrio cashew
KEGG pathway psel00430
Organism: Pseudodesulfovibrio cashew (Prokaryotes > Bacteria > Thermodesulfobacteriota > Pseudodesulfovibrio)
Projected from a reference pathway through KEGG orthologs, so not all of it need apply to this organism.
Class: Metabolism > Metabolism of other amino acids

Phosphate acetyltransferase-acetate kinase pathway, acetyl-CoA => acetate (module M00579, complete in this genome):
(1) Acetyl-CoA <=> Acetyl phosphate. Acetyl-CoA + Orthophosphate <=> CoA + Acetyl phosphate (R00230, EC 2.3.1.8). Catalysed by phosphate acetyltransferase: GM415_17020.
(2) Acetyl phosphate <=> Acetate. ATP + Acetate <=> ADP + Acetyl phosphate (R00315, EC 2.7.2.1). Catalysed by acetate kinase: GM415_17015.

Further reactions:
  L-Glutamate => 2-Oxoglutarate. L-Glutamate + NAD+ + H2O <=> 2-Oxoglutarate + Ammonia + NADH + H+ (R00243, EC 1.4.1.2). Catalysed by glutamate dehydrogenase: GM415_11230.
  L-Alanine <=> Pyruvate. L-Alanine + NAD+ + H2O <=> Pyruvate + Ammonia + NADH + H+ (R00396, EC 1.4.1.1). Catalysed by alanine dehydrogenase: ald (GM415_06335).

Modules complete in this genome:
  Phosphate acetyltransferase-acetate kinase pathway, acetyl-CoA => acetate (M00579)
